# DNA damage response > nucleotide excision repair (NER) > multi-functional TFIIh complex > core module > subunit TFB4

Organism: Punica granatum
Source: MapMan bin assignment (PLAZA 5.0)

Genes assigned to this bin (1):
- PGR042G1492

Identifier: 14.6.3.2.6
Parent bin: DNA damage response > nucleotide excision repair (NER) > multi-functional TFIIh complex > core module
